Molybdopterin biosynthesis in Reinekea blandensis MED297

Class: Cofactor biosynthesis. Proteins placed by automatic annotation (unreviewed entries).

Member: molybdopterin synthase (EC 2.8.1.12). Genes: MED297_14645 (A4BI43)
  2 [molybdopterin-synthase sulfur-carrier protein]-C-terminal-Gly-aminoethanethioate + cyclic pyranopterin phosphate + H2O = molybdopterin + 2 [molybdopterin-synthase sulfur-carrier protein]-C-terminal Gly-Gly + 2 H(+) [RHEA:26333]
Member: molybdopterin molybdotransferase (EC 2.10.1.1). Genes: MED297_14335 (A4BGQ3)
  adenylyl-molybdopterin + molybdate = Mo-molybdopterin + AMP + H(+) [RHEA:35047]
Member: GTP 3',8-cyclase (EC 4.1.99.22). Genes: moaA (MED297_14620, A4BI38)
  GTP + AH2 + S-adenosyl-L-methionine = (8S)-3',8-cyclo-7,8-dihydroguanosine 5'-triphosphate + 5'-deoxyadenosine + L-methionine + A + H(+) [RHEA:49576]
Member: cyclic pyranopterin monophosphate synthase (EC 4.6.1.17). Genes: moaC (MED297_14635, A4BI41)
  (8S)-3',8-cyclo-7,8-dihydroguanosine 5'-triphosphate = cyclic pyranopterin phosphate + diphosphate [RHEA:49580]
Other members. Genes: MED297_14630 (A4BI40), MED297_14640 (A4BI42)
